Pathway: Mycolic acid biosynthesis - Microbacterium invictum
KEGG pathway minv00074
Organism: Microbacterium invictum (Prokaryotes > Bacteria > Actinomycetota > Microbacterium)
The steps and any description are KEGG's general ones. This genome's genes are matched to them by orthology.
Class: Metabolism > Lipid metabolism

## Reactions
Acetyl-CoA => Malonyl-CoA. ATP + Acetyl-CoA + HCO3- <=> ADP + Orthophosphate + Malonyl-CoA (R00742, EC 6.4.1.2). Catalysed by acetyl-CoA/propionyl-CoA/long-chain acyl-CoA carboxylase, biotin carboxylase, biotin carboxyl carrier protein: T9R20_12450.
Malonyl-CoA + Acyl-carrier protein => Malonyl-[acyl-carrier protein]. Malonyl-CoA + Acyl-carrier protein <=> CoA + Malonyl-[acyl-carrier protein] (R01626, EC 2.3.1.39). Catalysed by [acyl-carrier-protein] S-malonyltransferase: T9R20_09215.
Very-long-chain acyl-CoA => Very-long-chain alpha-carboxyacyl-CoA. ATP + Very-long-chain acyl-CoA + HCO3- <=> ADP + Orthophosphate + Very-long-chain alpha-carboxyacyl-CoA (R13256, EC 6.4.1.-). Catalysed by acetyl-CoA/propionyl-CoA/long-chain acyl-CoA carboxylase, biotin carboxylase, biotin carboxyl carrier protein: T9R20_12450; propionyl-CoA/long-chain acyl-CoA carboxylase carboxyl transferase subunit: T9R20_12415.
Apo-[acyl-carrier protein] => Acyl-carrier protein. CoA + Apo-[acyl-carrier protein] <=> Adenosine 3',5'-bisphosphate + Acyl-carrier protein (R01625, EC 2.7.8.7). Catalysed by holo-[acyl-carrier protein] synthase: T9R20_13665.

## Other genes on the map
T9R20_09205: acyl carrier protein [K02078]
